Organism: Escherichia coli O139:H28 str. E24377A. Proteins placed by automatic annotation (unreviewed entries).

Member: 3-deoxy-manno-octulosonate-8-phosphatase (EC 3.1.3.45). Genes: kdsC (EcE24377A_3686, A7ZS97)
  3-deoxy-alpha-D-manno-2-octulosonate-8-phosphate + H2O = 3-deoxy-alpha-D-manno-oct-2-ulosonate + phosphate [RHEA:11500]
Member: acyl-Kdo2-lipid IVA acyltransferase (EC 2.3.1.243). Genes: msbB1 (EcE24377A_2085, A7ZMX9), msbB2 (EcE24377A_4852, A7ZVF6)
  alpha-Kdo-(2->4)-alpha-Kdo-(2->6)-(dodecanoyl)-lipid IVA (E. coli) + tetradecanoyl-[ACP] = alpha-Kdo-(2->4)-alpha-Kdo-(2->6)-lipid A (E. coli) + holo-[ACP] [RHEA:28438]
Member: Kdo2-lipid IVA acyltransferase (EC 2.3.1.241). Genes: htrB (EcE24377A_1176, A7ZKF8)
  dodecanoyl-[ACP] + alpha-Kdo-(2->4)-alpha-Kdo-(2->6)-lipid IVA (E. coli) = alpha-Kdo-(2->4)-alpha-Kdo-(2->6)-(dodecanoyl)-lipid IVA (E. coli) + holo-[ACP] [RHEA:28442]
Member: Kdo2-lipid IVA palmitoleoyltransferase (EC 2.3.1.242). Genes: lpxP (EcE24377A_2666, A7ZPI6)
  (9Z)-hexadecenoyl-[ACP] + alpha-Kdo-(2->4)-alpha-Kdo-(2->6)-lipid IVA (E. coli) = (9Z)-hexadecenoyl-(Kdo)2-lipid IVA (E. coli) + holo-[ACP] [RHEA:44012]
Member: Kdo2-lipid A phosphotransferase (EC 2.7.4.29). Genes: lpxT (EcE24377A_2472, A7ZNZ8)
  di-trans,octa-cis-undecaprenyl diphosphate + alpha-Kdo-(2->4)-alpha-Kdo-(2->6)-lipid A (E. coli) = (Kdo)2-lipid A 1-diphosphate + di-trans,octa-cis-undecaprenyl phosphate [RHEA:45468]

Pathway: lipopolysaccharide biosynthesis (bacterial outer membrane biogenesis) in Escherichia coli O139:H28 str. E24377A.
